A KEGG organism pathway
Organism: Sulfitobacter donghicola (Prokaryotes > Bacteria > Alphaproteobacteria > Sulfitobacter)
Genes are placed on KEGG's reference pathway by orthology. The organism may not use every step.

Reaction sequence 1 (genes listed for only part of it):
Step 1: D-Galactose <=> alpha-D-Galactose (R10619, EC 5.1.3.3). Catalysed by aldose 1-epimerase: SD1155_01375.
Step 2: alpha-D-Galactose => alpha-D-Galactose 1-phosphate. Reaction R01092. No gene is listed for this step.
Step 3: alpha-D-Galactose 1-phosphate + UDP-glucose <=> UDP-alpha-D-galactose + D-Glucose 1-phosphate. Reaction R00955. No gene is listed for this step.
Step 4: UDP-alpha-D-galactose <=> UDP-glucose. UDP-glucose <=> UDP-alpha-D-galactose (R00291, EC 5.1.3.2). Catalysed by UDP-glucose 4-epimerase: SD1155_04975.

Further reactions:
  D-Tagatose 6-phosphate <=> D-Tagatose 1,6-bisphosphate. D-Tagatose 6-phosphate + ATP <=> D-Tagatose 1,6-bisphosphate + ADP (R03236, EC 2.7.1.11, 2.7.1.144). Catalysed by 6-phosphofructokinase 1: pfkA (SD1155_10505); tagatose 6-phosphate kinase: lacC (SD1155_00695).
  D-Tagatose 1,6-bisphosphate <=> Glycerone phosphate + D-Glyceraldehyde 3-phosphate (R01069, EC 4.1.2.40). Catalysed by tagatose 1,6-diphosphate aldolase: lacD (SD1155_00690).
  D-Tagatose 6-phosphate <=> D-Tagatose 1,6-bisphosphate. CTP + D-Tagatose 6-phosphate <=> CDP + D-Tagatose 1,6-bisphosphate (R03237, EC 2.7.1.11). Catalysed by 6-phosphofructokinase 1: pfkA.
  D-Tagatose 6-phosphate <=> D-Tagatose 1,6-bisphosphate. UTP + D-Tagatose 6-phosphate <=> UDP + D-Tagatose 1,6-bisphosphate (R03238, EC 2.7.1.11). Catalysed by 6-phosphofructokinase 1: pfkA.
  D-Tagatose 6-phosphate <=> D-Tagatose 1,6-bisphosphate. ITP + D-Tagatose 6-phosphate <=> IDP + D-Tagatose 1,6-bisphosphate (R03239, EC 2.7.1.11). Catalysed by 6-phosphofructokinase 1: pfkA.
  alpha-D-Glucose <=> alpha-D-Glucose 6-phosphate. ATP + alpha-D-Glucose <=> ADP + alpha-D-Glucose 6-phosphate (R01786, EC 2.7.1.2). Catalysed by glucokinase: SD1155_09820.
  Lactose => Lactose 6'-phosphate. Protein N(pi)-phospho-L-histidine + Lactose <=> Protein histidine + Lactose 6'-phosphate (R04393, EC 2.7.1.207). Catalysed by lactose PTS system EIIA component: SD1155_00685; lactose PTS system EIICB component: SD1155_00680.
  Lactose 6'-phosphate => D-Galactose 6-phosphate. Lactose 6'-phosphate + H2O <=> beta-D-Glucose + D-Galactose 6-phosphate (R03256, EC 3.2.1.85). Catalysed by 6-phospho-beta-galactosidase: lacG (SD1155_00675).
  D-Galactose 6-phosphate <=> D-Tagatose 6-phosphate (R03240, EC 5.3.1.26). Catalysed by galactose-6-phosphate isomerase: lacB (SD1155_00700), lacA (SD1155_00705).
  Sucrose => D-Glucose + D-Fructose. Sucrose + H2O <=> D-Fructose + D-Glucose (R00801, EC 3.2.1.20, 3.2.1.26). Catalysed by alpha-glucosidase: SD1155_09620; beta-fructofuranosidase: SD1155_11885.
  Raffinose => Melibiose. Raffinose + H2O <=> Melibiose + D-Fructose (R02410, EC 3.2.1.26). Catalysed by beta-fructofuranosidase: SD1155_11885.
  Stachyose => D-Gal alpha 1->6D-Gal alpha 1->6D-Glucose. Stachyose + H2O <=> D-Gal alpha 1->6D-Gal alpha 1->6D-Glucose + D-Fructose (R03635, EC 3.2.1.26). Catalysed by beta-fructofuranosidase: SD1155_11885.
  D-Glucose 1-phosphate <=> UDP-glucose. UTP + D-Glucose 1-phosphate <=> Diphosphate + UDP-glucose (R00289, EC 2.7.7.9). Catalysed by UTP--glucose-1-phosphate uridylyltransferase: galU (SD1155_03475), galU (SD1155_02195).
  D-Glucose 1-phosphate <=> alpha-D-Glucose 6-phosphate (R00959, EC 5.4.2.2). Catalysed by phosphoglucomutase: SD1155_02175.

Name of this pathway: Galactose metabolism - Sulfitobacter donghicola
KEGG pathway sdo00052
Class: Metabolism > Carbohydrate metabolism
